One subsystem of Gut microbiome atlas model msp_0384, a genome-scale metabolic model of unclassified Clostridiales 5 (metagenomic species pangenome msp_0384): 13 reactions.
The model file names no subsystems; reactions are grouped by the subsystem or pathway that their identifiers have in BiGG, VMH, KEGG or MetaCyc, so a group may be only a fragment of its pathway.

1. Glycerol:NAD+ oxidoreductase, EC 1.1.1.6
   NADH + H+ + Glycerone → NAD + Glycerol  (cytosol)

2. ATP:glycerol 3-phosphotransferase, EC 2.7.1.30
   ATP + Glycerol → ADP + Glycerol-3-phosphate  (cytosol)

3. acyl-CoA:sn-glycerol-3-phosphate 1-O-acyltransferase, EC 2.3.1.15
   Glycerol-3-phosphate + Acyl-CoA → CoA + 1-Acyl-sn-glycerol 3-phosphate  (cytosol)

4. 1-acylglycerol-3-phosphate O-acyltransferase, EC 2.3.1.51
   1-Acyl-sn-glycerol 3-phosphate + Acyl-CoA → CoA + 1,2-diacyl-sn-glycerol 3-phosphate  (cytosol)

5. Glycerol:NAD+ oxidoreductase, EC 1.1.1.1, 1.1.1.2, 1.1.1.21, 1.1.1.72
   NADH + H+ + D-Glyceraldehyde → NAD + Glycerol  (cytosol)

6. Glycerol:NADP+ oxidoreductase, EC 1.1.1.1, 1.1.1.2, 1.1.1.21, 1.1.1.72
   NADPH + H+ + D-Glyceraldehyde → NADP + Glycerol  (cytosol)

7. Glycerol-ester acylhydrolase, EC 3.1.1.23, 3.1.1.79
   H2O + Glyceride → Carboxylic acid + H+ + Glycerol  (cytosol)

8. ATP:1,2-diacylglycerol 3-phosphotransferase, EC 2.7.1.107
   ATP + 1,2-Diacyl-sn-glycerol → ADP + 1,2-diacyl-sn-glycerol 3-phosphate  (cytosol)

9. 1,2-Diacyl-sn-glycerol acylhydrolase, EC 3.1.1.3, 3.1.1.79
   H2O + 1,2-Diacyl-sn-glycerol → Carboxylic acid + H+ + Glyceride  (cytosol)

10. UDPglucose:1,2-diacylglycerol 3-D-glucosyltransferase, EC 2.4.1.157
   UDP-glucose + 1,2-Diacyl-sn-glycerol ⇌ UDP + Glcbeta1->3acyl2Gro  (cytosol)

11. Diglucosyl diacylglycerol synthase, EC 2.4.1.-
   UDP-glucose + Glcbeta1->3acyl2Gro ⇌ UDP + Diglucosyl-diacylglycerol  (cytosol)

12. Phosphatidylglycerol:membrane-derived-oligosaccharide-D-glucose, EC 2.7.8.20
   Phosphatidylglycerol + Diglucosyl-diacylglycerol ⇌ 1,2-Diacyl-sn-glycerol + Glycerophosphoglycoglycerolipid  (cytosol)

13. UDP-sulfoquinovose:diacylglycerol alpha-D-sulfoquinovosyltransferase, EC 2.4.1.-
   UDP-6-sulfoquinovose + 1,2-Diacyl-sn-glycerol ⇌ UDP + SQDG  (cytosol)

Subsystem: Glycerolipid metabolism